Pathway: Alanine, aspartate and glutamate metabolism - Erythrobacteraceae bacterium WH01K
KEGG pathway ebk00250
Organism: Erythrobacteraceae bacterium WH01K (Prokaryotes > Bacteria > Alphaproteobacteria > unclassified Erythrobacteraceae)
The steps and any description are KEGG's general ones. This genome's genes are matched to them by orthology.
Only part of this genome's gene assignments is listed here.
Class: Metabolism > Amino acid metabolism

Reactions
L-Glutamate <=> Ammonia + 2-Oxoglutarate. L-Glutamate + NADP+ + H2O <=> 2-Oxoglutarate + Ammonia + NADPH + H+ (R00248, EC 1.4.1.13). Catalysed by glutamate synthase (NADPH) large chain: gltB (PF049_03170).
L-Glutamine + 2-Oxoglutarate => L-Glutamate. 2 L-Glutamate + NADP+ <=> L-Glutamine + 2-Oxoglutarate + NADPH + H+ (R00114, EC 1.4.1.13). Catalysed by glutamate synthase (NADPH) large chain: gltB.
L-Glutamate => L-Glutamine. ATP + L-Glutamate + Ammonia <=> ADP + Orthophosphate + L-Glutamine (R00253, EC 6.3.1.2). Catalysed by glutamine synthetase: glnA (PF049_05510).
L-Glutamine => Ammonia + L-Glutamate. L-Glutamine + H2O <=> L-Glutamate + Ammonia (R00256, EC 3.5.1.2, 6.3.5.5). Catalysed by carbamoyl-phosphate synthase large subunit: carB (PF049_08690); carbamoyl-phosphate synthase small subunit: carA (PF049_08680); phosphoribosylformylglycinamidine synthase subunit PurQ / glutaminase: purQ (PF049_06185).
L-Glutamine => Carbamoyl phosphate. 2 ATP + L-Glutamine + HCO3- + H2O <=> 2 ADP + Orthophosphate + L-Glutamate + Carbamoyl phosphate (R00575, EC 6.3.5.5). Catalysed by carbamoyl-phosphate synthase large subunit: carB; carbamoyl-phosphate synthase small subunit: carA.
L-Glutamine => D-Glucosamine 6-phosphate. L-Glutamine + D-Fructose 6-phosphate <=> L-Glutamate + D-Glucosamine 6-phosphate (R00768, EC 2.6.1.16). Catalysed by glutamine---fructose-6-phosphate transaminase (isomerizing): glmS (PF049_06175).
L-Glutamine => 5-Phosphoribosylamine. 5-Phosphoribosylamine + Diphosphate + L-Glutamate <=> L-Glutamine + 5-Phospho-alpha-D-ribose 1-diphosphate + H2O (R01072, EC 2.4.2.14). Catalysed by amidophosphoribosyltransferase: purF (PF049_09875).
(S)-1-Pyrroline-5-carboxylate <=> L-Glutamate. (S)-1-Pyrroline-5-carboxylate + NAD+ + 2 H2O <=> L-Glutamate + NADH + H+ (R00707, EC 1.2.1.88). Catalysed by RHH-type transcriptional regulator, proline utilization regulon repressor / proline dehydrogenase / delta 1-pyrroline-5-carboxylate dehydrogenase: putA (PF049_03730).
(S)-1-Pyrroline-5-carboxylate <=> L-Glutamate. (S)-1-Pyrroline-5-carboxylate + NADP+ + 2 H2O <=> L-Glutamate + NADPH + H+ (R00708, EC 1.2.1.88). Catalysed by RHH-type transcriptional regulator, proline utilization regulon repressor / proline dehydrogenase / delta 1-pyrroline-5-carboxylate dehydrogenase: putA.
Pyruvate => L-Alanine. L-Alanine + NAD+ + H2O <=> Pyruvate + Ammonia + NADH + H+ (R00396, EC 1.4.1.1). Catalysed by alanine dehydrogenase: ald (PF049_03390).
L-Aspartate => Oxaloacetate. L-Aspartate + H2O + Oxygen <=> Oxaloacetate + Ammonia + Hydrogen peroxide (R00357, EC 1.4.3.16). Catalysed by L-aspartate oxidase: nadB (PF049_03590).
N6-(1,2-Dicarboxyethyl)-AMP => Fumarate. N6-(1,2-Dicarboxyethyl)-AMP <=> Fumarate + AMP (R01083, EC 4.3.2.2). Catalysed by adenylosuccinate lyase: purB (PF049_10375).
N-(L-Arginino)succinate => Fumarate. N-(L-Arginino)succinate <=> Fumarate + L-Arginine (R01086, EC 4.3.2.1). Catalysed by argininosuccinate lyase: argH (PF049_05835).
